Protein translocation > nucleus > nucleocytoplasmic transport > nuclear pore complex (NPC) > cytoplasmic filaments > nucleoporin (NUP214)
Fragaria vesca, MapMan bin assignment (PLAZA 5.0)

Identifier: 23.5.1.1.7.1
Parent bin: Protein translocation > nucleus > nucleocytoplasmic transport > nuclear pore complex (NPC) > cytoplasmic filaments

Genes assigned to this bin (1):
- FvH4_3g45960
